AGORA2 Bacteroides graminisolvens DSM 19988: Methionine and cysteine metabolism
Organism: Bacteroides graminisolvens DSM 19988
13 reactions and 15 genes.

reaction | equation | compartment | EC | gene rule | PMID
AHC: Adenosylhomocysteinase | S-Adenosyl-L-homocysteine + H2O <=> Adenosine + L-homocysteine | cytosol | 3.3.1.1 | g.207058.CDS.213 or g.207058.CDS.688 | -
AHSERL3: O-Acetyl-L-homoserine acetate-lyase | O-Acetyl-L-homoserine + Reduced thioredoxin + thiosulfate(2-) <=> Acetate + H+ + L-homocysteine + Sulfite + Oxidized thioredoxin | cytosol | 2.5.1.49 | g.207058.CDS.3125 or g.207058.CDS.431 or g.207058.CDS.2865 | -
CYSS3r: cysteine synthase (Thiosulfate) | O-Acetyl-L-serine + Reduced thioredoxin + thiosulfate(2-) <=> Acetate + L-cysteine + H+ + Sulfite + Oxidized thioredoxin | cytosol | 2.5.1.47 | g.207058.CDS.652 | -
METSOXR1r: L-methionine-S-oxide reductase, reversible | L-Methionine Sulfoxide + Reduced thioredoxin <=> H2O + L-methionine + Oxidized thioredoxin | cytosol | 1.8.4.13, 1.8.4.14 | g.207058.CDS.135 or g.207058.CDS.1257 | -
METAT: Methionine Adenosyltransferase | ATP + H2O + L-methionine => S-Adenosyl-L-methionine + phosphate + Diphosphate | cytosol | 2.5.1.6 | g.207058.CDS.809 | -
METS: Methionine Synthase | 5-Methyltetrahydrofolate + L-homocysteine => H+ + L-methionine + 5,6,7,8-Tetrahydrofolate | cytosol | 2.1.1.13 | g.207058.CDS.2528 or g.207058.CDS.2455 | -
AHCYSNS_r: S-adenosylhomocysteine nucleosidase reversible | S-Adenosyl-L-homocysteine + H2O <=> Adenine + S-Ribosyl-L-homocysteine | cytosol | 3.2.2.9 | g.207058.CDS.323 and g.207058.CDS.323 | -
AHSERL2: O-acetylhomoserine (thiol)-lyase | O-Acetyl-L-homoserine + Hydrogen sulfide => Acetate + H+ + L-homocysteine | cytosol | 2.5.1.49 | g.207058.CDS.431 or g.207058.CDS.2865 or g.207058.CDS.3125 | -
HSST: homoserine O-succinyltransferase | L-homoserine + Succinyl-CoA => CoA + O-Succinyl-L-homoserine | cytosol | 2.3.1.46 | g.207058.CDS.658 | -
SHSL2: O-succinylhomoserine lyase (H2S), irreversible | Hydrogen sulfide + O-Succinyl-L-homoserine => H+ + L-homocysteine + Succinate | cytosol | 4.2.99.9 | g.207058.CDS.3125 or g.207058.CDS.431 or g.207058.CDS.2865 | -
SERATi: Serine acetyltransferase (EC 2.3.1.30) | Acetyl-CoA + L-serine => O-Acetyl-L-serine + CoA | cytosol | 2.3.1.30 | g.207058.CDS.719 | -
CYSS: cysteine synthase | O-Acetyl-L-serine + Hydrogen sulfide => Acetate + L-cysteine + H+ | cytosol | 2.5.1.47 | g.207058.CDS.652 | -
r0060: L-Serine Ammonia-Lyase Ec:4.3.1.17 | L-serine => Ammonium + Pyruvate | cytosol | 4.3.1.17 | g.207058.CDS.1164 | -

Genes: g.207058.CDS.213, g.207058.CDS.688, g.207058.CDS.323, g.207058.CDS.431, g.207058.CDS.2865, g.207058.CDS.3125, g.207058.CDS.652, g.207058.CDS.658, g.207058.CDS.809, g.207058.CDS.2528, g.207058.CDS.2455, g.207058.CDS.135, g.207058.CDS.1257, g.207058.CDS.719, g.207058.CDS.1164